Isopentenyl diphosphate biosynthesis via DXP pathway in Calidifontibacillus erzurumensis

Class: Isoprenoid biosynthesis. Proteins placed by automatic annotation (unreviewed entries).

Sub-pathway: isopentenyl diphosphate from 1-deoxy-D-xylulose 5-phosphate
Step 1 of 6: 1-deoxy-D-xylulose-5-phosphate reductoisomerase (EC 1.1.1.267). Genes: dxr (HR057_05135, A0A8J8GC01)
  2-C-methyl-D-erythritol 4-phosphate + NADP(+) = 1-deoxy-D-xylulose 5-phosphate + NADPH + H(+) [RHEA:13717]
Step 2 of 6: 2-C-methyl-D-erythritol 4-phosphate cytidylyltransferase (EC 2.7.7.60). Genes: ispD (HR057_12710, A0A8J8GGB5)
  2-C-methyl-D-erythritol 4-phosphate + CTP + H(+) = 4-CDP-2-C-methyl-D-erythritol + diphosphate [RHEA:13429]
Step 3 of 6: 4-(cytidine 5'-diphospho)-2-C-methyl-D-erythritol kinase (EC 2.7.1.148). Genes: ispE (HR057_14090, A0A8J8KCR0)
  4-CDP-2-C-methyl-D-erythritol + ATP = 4-CDP-2-C-methyl-D-erythritol 2-phosphate + ADP + H(+) [RHEA:18437]
Step 4 of 6: 2-C-methyl-D-erythritol 2,4-cyclodiphosphate synthase (EC 4.6.1.12). Genes: ispF (HR057_12705, A0A8J8KF81)
  4-CDP-2-C-methyl-D-erythritol 2-phosphate = 2-C-methyl-D-erythritol 2,4-cyclic diphosphate + CMP [RHEA:23864]
Step 5 of 6: (E)-4-hydroxy-3-methylbut-2-enyl-diphosphate synthase (flavodoxin) (EC 1.17.7.3). Genes: ispG (HR057_00855, A0A8J8GEB1)
  (2E)-4-hydroxy-3-methylbut-2-enyl diphosphate + oxidized [flavodoxin] + H2O + 2 H(+) = 2-C-methyl-D-erythritol 2,4-cyclic diphosphate + reduced [flavodoxin] [RHEA:43604]
Step 6 of 6: 4-hydroxy-3-methylbut-2-enyl diphosphate reductase (EC 1.17.7.4). Genes: ispH (HR057_00825, A0A8J8KD46)
  dimethylallyl diphosphate + 2 oxidized [2Fe-2S]-[ferredoxin] + H2O = (2E)-4-hydroxy-3-methylbut-2-enyl diphosphate + 2 reduced [2Fe-2S]-[ferredoxin] + 2 H(+) [RHEA:24825]
  isopentenyl diphosphate + 2 oxidized [2Fe-2S]-[ferredoxin] + H2O = (2E)-4-hydroxy-3-methylbut-2-enyl diphosphate + 2 reduced [2Fe-2S]-[ferredoxin] + 2 H(+) [RHEA:24488]
